One carbon pool by folate - Gemmata massiliana
KEGG pathway gms00670
Organism: Gemmata massiliana (Prokaryotes > Bacteria > Planctomycetota > Gemmata)
The steps and any description are KEGG's general ones. This genome's genes are matched to them by orthology.
Class: Metabolism > Metabolism of cofactors and vitamins

[Cysteine biosynthesis, homocysteine + serine => cysteine (module M00338, complete in this genome)]
(1) L-Serine + L-Homocysteine => L-Cystathionine. L-Serine + L-Homocysteine <=> L-Cystathionine + H2O (R01290, EC 4.2.1.22). Catalysed by cystathionine beta-synthase: SOIL9_00760, SOIL9_23980.
(2) L-Cystathionine => L-Cysteine. L-Cystathionine + H2O <=> L-Cysteine + Ammonia + 2-Oxobutanoate (R01001, EC 4.4.1.1). Catalysed by cystathionine gamma-lyase: SOIL9_56280.

[Methionine degradation (module M00035, partly present)]
(1) L-Methionine => S-Adenosyl-L-methionine. Orthophosphate + Diphosphate + S-Adenosyl-L-methionine <=> ATP + L-Methionine + H2O (R00177, EC 2.5.1.6). Catalysed by S-adenosylmethionine synthetase: SOIL9_24120.
(2) S-Adenosyl-L-methionine => S-Adenosyl-L-homocysteine. Reaction R04858. No gene is listed for this step.
(3) S-Adenosyl-L-homocysteine => L-Homocysteine. S-Adenosyl-L-homocysteine + H2O <=> Adenosine + L-Homocysteine (R00192, EC 3.13.2.1). Catalysed by adenosylhomocysteinase: SOIL9_34650.
(4) L-Serine + L-Homocysteine => L-Cystathionine. Reaction R01290 (SOIL9_00760, SOIL9_23980), as in step 1 of module M00338.

[C1-unit interconversion, prokaryotes (module M00140, partly present)]
(1) Tetrahydrofolate <=> 5,10-Methylenetetrahydrofolate. 5,10-Methylenetetrahydrofolate + Glycine + H2O <=> Tetrahydrofolate + L-Serine (R00945, EC 2.1.2.1). Catalysed by glycine hydroxymethyltransferase: SOIL9_10300.
(2) 5,10-Methylenetetrahydrofolate <=> 5,10-Methenyltetrahydrofolate. 5,10-Methylenetetrahydrofolate + NADP+ <=> 5,10-Methenyltetrahydrofolate + NADPH (R01220, EC 1.5.1.5). Catalysed by methylenetetrahydrofolate/methylenetetrahydromethanopterin dehydrogenase (NADP+): SOIL9_75900; methylenetetrahydrofolate dehydrogenase (NADP+) / methenyltetrahydrofolate cyclohydrolase: SOIL9_16160.
(3) 5,10-Methenyltetrahydrofolate <=> 10-Formyltetrahydrofolate. 5,10-Methenyltetrahydrofolate + H2O <=> 10-Formyltetrahydrofolate + H+ (R01655, EC 3.5.4.9). Catalysed by methylenetetrahydrofolate dehydrogenase (NADP+) / methenyltetrahydrofolate cyclohydrolase: SOIL9_16160.
(4) 10-Formyltetrahydrofolate <=> Tetrahydrofolate. Reaction R00943. No gene is listed for this step.

[Further reactions]
5-Methyltetrahydrofolate <=> Tetrahydrofolate. 5-Methyltetrahydrofolate + L-Homocysteine <=> Tetrahydrofolate + L-Methionine (R00946, EC 2.1.1.13). Catalysed by 5-methyltetrahydrofolate--homocysteine methyltransferase: SOIL9_75080.
Tetrahydrofolate <=> 5,10-Methylenetetrahydrofolate. [Protein]-S8-aminomethyldihydrolipoyllysine + Tetrahydrofolate <=> Dihydrolipoylprotein + 5,10-Methylenetetrahydrofolate + Ammonia (R04125, EC 2.1.2.10). Catalysed by glycine cleavage system T protein (aminomethyltransferase): SOIL9_53400.
5,10-Methylenetetrahydrofolate <=> Tetrahydrofolate. 5,10-Methylenetetrahydrofolate + dUMP + NADPH + H+ <=> Tetrahydrofolate + dTMP + NADP+ (R06613, EC 2.1.1.148). Catalysed by thymidylate synthase (FAD): SOIL9_72500.
5,10-Methylenetetrahydrofolate => 5-Methyltetrahydrofolate. 5-Methyltetrahydrofolate + NAD+ <=> 5,10-Methylenetetrahydrofolate + NADH + H+ (R07168, EC 1.5.1.54). Catalysed by methylenetetrahydrofolate reductase (NADH): SOIL9_32570.
5,10-Methenyltetrahydrofolate => Folinic acid. Folinic acid <=> 5,10-Methenyltetrahydrofolate + H2O (R02300, EC 2.1.2.10). Catalysed by glycine cleavage system T protein (aminomethyltransferase): SOIL9_53400.
Folinic acid => 5,10-Methenyltetrahydrofolate. ATP + Folinic acid + H+ <=> ADP + Orthophosphate + 5,10-Methenyltetrahydrofolate (R02301, EC 6.3.3.2). Catalysed by 5-formyltetrahydrofolate cyclo-ligase: SOIL9_22550.
5,10-Methenyltetrahydrofolate => Tetrahydrofolate. 5'-Phosphoribosylglycinamide + 5,10-Methenyltetrahydrofolate + H2O <=> 5'-Phosphoribosyl-N-formylglycinamide + Tetrahydrofolate (R04326, EC 2.1.2.2). Catalysed by phosphoribosylglycinamide formyltransferase 1: SOIL9_72000.
10-Formyltetrahydrofolate => Tetrahydrofolate. 10-Formyltetrahydrofolate + H2O <=> Formate + Tetrahydrofolate (R00944, EC 3.5.1.10). Catalysed by formyltetrahydrofolate deformylase: SOIL9_30760.
10-Formyltetrahydrofolate <=> Tetrahydrofolate. 10-Formyltetrahydrofolate + 5'-Phosphoribosylglycinamide <=> Tetrahydrofolate + 5'-Phosphoribosyl-N-formylglycinamide (R04325, EC 2.1.2.2). Catalysed by phosphoribosylglycinamide formyltransferase 1: SOIL9_72000.
10-Formyltetrahydrofolate <=> Tetrahydrofolate. 10-Formyltetrahydrofolate + 1-(5'-Phosphoribosyl)-5-amino-4-imidazolecarboxamide <=> Tetrahydrofolate + 1-(5'-Phosphoribosyl)-5-formamido-4-imidazolecarboxamide (R04560, EC 2.1.2.3). Catalysed by phosphoribosylaminoimidazolecarboxamide formyltransferase / IMP cyclohydrolase: SOIL9_54710.

[Other genes on the map]
SOIL9_53380: glycine dehydrogenase subunit 1 : Probable glycine dehydrogenase (decarboxylating) subunit 1 OS=Blastopirellula marina DSM 3645 GN=gcvPA PE=3 SV=1: GDC-P [K00282; EC 1.4.4.2]
SOIL9_53360: glycine dehydrogenase subunit 2 : Probable glycine dehydrogenase (decarboxylating) subunit 2 OS=uncultured planctomycete GN=gcvPB PE=3 SV=1: GDC-P [K00283; EC 1.4.4.2]
SOIL9_55200: dihydrolipoamide dehydrogenase : Dihydrolipoyl dehydrogenase OS=Planctomyces brasiliensis (strain ATCC 49424 / DSM 5305 / JCM 21570 / NBRC 103401 / IFAM 1448) GN=Plabr_4534 PE=3 SV=1: Pyr_redox_2: Pyr_redox: Pyr_redox_dim [K00382; EC 1.8.1.4]
SOIL9_74420: dihydrolipoamide dehydrogenase : Dihydrolipoyl dehydrogenase OS=Singulisphaera acidiphila (strain ATCC BAA-1392 / DSM 18658 / VKM B-2454 / MOB10) GN=Sinac_6538 PE=3 SV=1: Pyr_redox_2: Pyr_redox: Pyr_redox_dim [K00382; EC 1.8.1.4]
SOIL9_29290: Glycine cleavage H-protein OS=Pirellula staleyi (strain ATCC 27377 / DSM 6068 / ICPB 4128) GN=Psta_4504 PE=4 SV=1: GCV_H [K02437]
SOIL9_53390: glycine cleavage system protein h : Glycine cleavage system H protein OS=Planctomyces maris DSM 8797 GN=gcvH PE=3 SV=1: GCV_H [K02437]

[Modules complete in this genome]
Cysteine biosynthesis, homocysteine + serine => cysteine (M00338)
Glycine cleavage system (M00621)
